A KEGG organism pathway
Organism: Clostridium saccharobutylicum (Prokaryotes > Bacteria > Clostridia > Clostridium)
Derived from the reference map by orthology, which does not show that the pathway is active here.

Reaction sequence 1:
1) Pyruvate => (S)-2-Acetolactate. (S)-2-Acetolactate + CO2 <=> 2 Pyruvate (R00226, EC 2.2.1.6). Catalysed by acetolactate synthase I/II/III large subunit: ilvB1 (CLSA_c02730), ilvB2 (CLSA_c17280); acetolactate synthase I/III small subunit: ilvH (CLSA_c02670), CLSA_c17270.
2) (S)-2-Acetolactate <=> 3-Hydroxy-3-methyl-2-oxobutanoic acid (R05071, EC 1.1.1.86). Catalysed by ketol-acid reductoisomerase: ilvC (CLSA_c02740).
3) 3-Hydroxy-3-methyl-2-oxobutanoic acid <=> (R)-2,3-Dihydroxy-3-methylbutanoate. (R)-2,3-Dihydroxy-3-methylbutanoate + NADP+ <=> 3-Hydroxy-3-methyl-2-oxobutanoic acid + NADPH + H+ (R04440, EC 1.1.1.86). Catalysed by ketol-acid reductoisomerase: ilvC.
  Alternative to steps 2-3: (S)-2-Acetolactate => (R)-2,3-Dihydroxy-3-methylbutanoate. (R)-2,3-Dihydroxy-3-methylbutanoate + NADP+ <=> (S)-2-Acetolactate + NADPH + H+ (R04439, EC 1.1.1.86). Catalysed by ketol-acid reductoisomerase: ilvC.
4) (R)-2,3-Dihydroxy-3-methylbutanoate => 3-Methyl-2-oxobutanoic acid. (R)-2,3-Dihydroxy-3-methylbutanoate <=> 3-Methyl-2-oxobutanoic acid + H2O (R04441, EC 4.2.1.9). Catalysed by dihydroxy-acid dehydratase: ilvD (CLSA_c02720).
5) 3-Methyl-2-oxobutanoic acid => L-Valine. L-Valine + 2-Oxoglutarate <=> 3-Methyl-2-oxobutanoic acid + L-Glutamate (R01214, EC 2.6.1.42). Catalysed by branched-chain amino acid aminotransferase: ilvE2 (CLSA_c12870), CLSA_c39860.
6) New starting compound: 2-Oxobutanoate => (S)-2-Aceto-2-hydroxybutanoate. Pyruvate + 2-Oxobutanoate <=> (S)-2-Aceto-2-hydroxybutanoate + CO2 (R08648, EC 2.2.1.6). Catalysed by acetolactate synthase I/II/III large subunit: ilvB1, ilvB2; acetolactate synthase I/III small subunit: ilvH, CLSA_c17270.
7) (S)-2-Aceto-2-hydroxybutanoate <=> (R)-3-Hydroxy-3-methyl-2-oxopentanoate (R05069, EC 1.1.1.86). Catalysed by ketol-acid reductoisomerase: ilvC.
8) (R)-3-Hydroxy-3-methyl-2-oxopentanoate <=> (R)-2,3-Dihydroxy-3-methylpentanoate. (R)-2,3-Dihydroxy-3-methylpentanoate + NADP+ <=> (R)-3-Hydroxy-3-methyl-2-oxopentanoate + NADPH + H+ (R05068, EC 1.1.1.86). Catalysed by ketol-acid reductoisomerase: ilvC.
9) (R)-2,3-Dihydroxy-3-methylpentanoate => (S)-3-Methyl-2-oxopentanoic acid. (R)-2,3-Dihydroxy-3-methylpentanoate <=> (S)-3-Methyl-2-oxopentanoic acid + H2O (R05070, EC 4.2.1.9). Catalysed by dihydroxy-acid dehydratase: ilvD.
10) (S)-3-Methyl-2-oxopentanoic acid => L-Isoleucine. L-Isoleucine + 2-Oxoglutarate <=> (S)-3-Methyl-2-oxopentanoic acid + L-Glutamate (R02199, EC 2.6.1.42). Catalysed by branched-chain amino acid aminotransferase: ilvE2, CLSA_c39860.

Reaction sequence 2:
1) 3-Methyl-2-oxobutanoic acid + Acetyl-CoA => alpha-Isopropylmalate. alpha-Isopropylmalate + CoA <=> Acetyl-CoA + 3-Methyl-2-oxobutanoic acid + H2O (R01213, EC 2.3.3.13). Catalysed by 2-isopropylmalate synthase: CLSA_c02680, leuA1 (CLSA_c17360).
2) alpha-Isopropylmalate <=> (2R,3S)-3-Isopropylmalate. alpha-Isopropylmalate <=> 2-Isopropylmaleate + H2O (R03968, EC 4.2.1.33). Catalysed by 3-isopropylmalate/(R)-2-methylmalate dehydratase large subunit: leuC1 (CLSA_c02690); 3-isopropylmalate/(R)-2-methylmalate dehydratase small subunit: leuD (CLSA_c02700). Then: (2R,3S)-3-Isopropylmalate <=> 2-Isopropylmaleate + H2O (R04001, EC 4.2.1.33). Catalysed by 3-isopropylmalate/(R)-2-methylmalate dehydratase large subunit: leuC1; 3-isopropylmalate/(R)-2-methylmalate dehydratase small subunit: leuD.
3) (2R,3S)-3-Isopropylmalate => 4-Methyl-2-oxopentanoate. (2R,3S)-3-Isopropylmalate + NAD+ <=> (2S)-2-Isopropyl-3-oxosuccinate + NADH + H+ (R04426, EC 1.1.1.85). Catalysed by 3-isopropylmalate dehydrogenase: leuB (CLSA_c02710). Then: 4-Methyl-2-oxopentanoate + CO2 <=> (2S)-2-Isopropyl-3-oxosuccinate (R01652). Non-enzymatic.

Reaction sequence 3 (genes listed for only part of it):
1) Pyruvate => (R)-2-Methylmalate. Reaction R07399. No gene is listed for this step.
2) (R)-2-Methylmalate => 2-Methylmaleate. (R)-2-Methylmalate <=> 2-Methylmaleate + H2O (R03896, EC 4.2.1.35). Catalysed by 3-isopropylmalate/(R)-2-methylmalate dehydratase large subunit: leuC1; 3-isopropylmalate/(R)-2-methylmalate dehydratase small subunit: leuD.
3) 2-Methylmaleate => D-erythro-3-Methylmalate. 2-Methylmaleate + H2O <=> D-erythro-3-Methylmalate (R03898, EC 4.2.1.35). Catalysed by 3-isopropylmalate/(R)-2-methylmalate dehydratase large subunit: leuC1; 3-isopropylmalate/(R)-2-methylmalate dehydratase small subunit: leuD.
4) D-erythro-3-Methylmalate => 2-Oxobutanoate. 2-Oxobutanoate + CO2 + NADH + H+ <=> D-erythro-3-Methylmalate + NAD+ (R00994, EC 1.1.1.85). Catalysed by 3-isopropylmalate dehydrogenase: leuB.

Further reactions:
  L-Threonine => 2-Oxobutanoate. L-Threonine <=> 2-Oxobutanoate + Ammonia (R00996, EC 4.3.1.19). Catalysed by threonine dehydratase: ilvA (CLSA_c28180).
  L-Leucine <=> 4-Methyl-2-oxopentanoate. L-Leucine + 2-Oxoglutarate <=> 4-Methyl-2-oxopentanoate + L-Glutamate (R01090, EC 2.6.1.42). Catalysed by branched-chain amino acid aminotransferase: ilvE2, CLSA_c39860.

Name of this pathway: Valine, leucine and isoleucine biosynthesis - Clostridium saccharobutylicum
KEGG pathway csb00290
Class: Metabolism > Amino acid metabolism

Modules complete in this genome:
  Valine/isoleucine biosynthesis, pyruvate => valine / 2-oxobutanoate => isoleucine (M00019)
  Isoleucine biosynthesis, threonine => 2-oxobutanoate => isoleucine (M00570)
  Leucine biosynthesis, 2-oxoisovalerate => 2-oxoisocaproate (M00432)
